Organism: Ovis aries

Ligands in cell-cell communication lists:
1. GRP (Gastrin-releasing peptide): listed by ConnectomeDB2025; inferred from the human pair; PMID 19463875, 7838118
2. NMB: listed by ConnectomeDB2025; inferred from the human pair; PMID 1720612

Receptor: GRPR